Calvin cycle in Afipia carboxidovorans OM5

Class: Carbohydrate biosynthesis. Proteins placed by automatic annotation (unreviewed entries).

Member: fructose-bisphosphate aldolase (EC 4.1.2.13). Genes: cbbA (OCA5_pHCG300460, F8C110)
  beta-D-fructose 1,6-bisphosphate = D-glyceraldehyde 3-phosphate + dihydroxyacetone phosphate [RHEA:14729]
